Nucleotide excision repair - Chamaea fasciata (wrentit)
KEGG pathway cfai03420
Organism: Chamaea fasciata (wrentit) (Eukaryotes > Animals > Birds > Passeriformes)
Projected from a reference pathway through KEGG orthologs, so not all of it need apply to this organism.
Only part of this genome's gene assignments is listed here.
Class: Genetic Information Processing > Replication and repair

Genes:
CDK7 (136288281): cyclin-dependent kinase 7 [K02202; EC 2.7.11.22, 2.7.11.23]
POLE (136298693): DNA polymerase epsilon subunit 1 [K02324; EC 2.7.7.7]
POLE2 (136292883): DNA polymerase epsilon subunit 2 [K02325; EC 2.7.7.7]
POLE3 (136299589): DNA polymerase epsilon subunit 3 [K02326; EC 2.7.7.7]
136305563: DNA-directed RNA polymerase II subunit RPB1 [K03006; EC 2.7.7.6]
POLR2L (136291732): DNA-directed RNA polymerases I, II, and III subunit RPABC5 [K03007]
POLR2J (136299747): DNA-directed RNA polymerase II subunit RPB11 [K03008]
POLR2K (136286406): DNA-directed RNA polymerases I, II, and III subunit RPABC4 [K03009]
POLR2B (136291376): DNA-directed RNA polymerase II subunit RPB2 [K03010; EC 2.7.7.6]
POLR2C (136295872): DNA-directed RNA polymerase II subunit RPB3 [K03011]
POLR2D (136295294): DNA-directed RNA polymerase II subunit RPB4 [K03012]
POLR2E (136302392): DNA-directed RNA polymerases I, II, and III subunit RPABC1 [K03013]
POLR2F (136289877): DNA-directed RNA polymerases I, II, and III subunit RPABC2 [K03014]
POLR2G (136284681): DNA-directed RNA polymerase II subunit RPB7 [K03015]
POLR2H (136295383): DNA-directed RNA polymerases I, II, and III subunit RPABC3 [K03016]
GTF2H1 (136292231): transcription initiation factor TFIIH subunit 1 [K03141]
GTF2H2 (136288417): transcription initiation factor TFIIH subunit 2 [K03142]
GTF2H3 (136298548): general transcription factor IIH subunit 3 isoform X1 [K03143]
POLD3 (136303507): DNA polymerase delta subunit 3 [K03504]
136302258: DNA polymerase epsilon subunit 4 [K03506; EC 2.7.7.7]
RBX1 (136289920): E3 ubiquitin-protein ligase RBX1 [K03868; EC 2.3.2.32]
PCNA (136302724): proliferating cell nuclear antigen [K04802]
CCNH (136288540): cyclin H [K06634]
RPA1 (136299772): replication factor A1 [K07466]
CUL4A (136285491): cullin 4 [K10609]
CUL4B (136288610): cullin 4 [K10609]
DDB1 (136292106): DNA damage-binding protein 1 [K10610]
RPA3 (136297192): replication factor A3 [K10740]
RFC1 (136291039): replication factor C subunit 1 [K10754]
RFC4 (136295384): replication factor C subunit 2/4 [K10755]
RFC2 (136299758): replication factor C subunit 2/4 [K10755]
RFC3 (136285932): replication factor C subunit 3/5 [K10756]
RFC5 (136298710): replication factor C subunit 3/5 [K10756]
RAD23B (136288554): UV excision repair protein RAD23 [K10839]
RAD23A (136305682): UV excision repair protein RAD23 [K10839]
ERCC6 (136293996): DNA excision repair protein ERCC-6 [K10841]
MNAT1 (136292804): CDK-activating kinase assembly factor MAT1 [K10842]
ERCC3 (136293428): DNA excision repair protein ERCC-3 [K10843; EC 5.6.2.4]
GTF2H5 (136286902): TFIIH basal transcription factor complex TTD-A subunit [K10845]
XPA (136288404): DNA-repair protein complementing XP-A cells [K10847]
ERCC4 (136297761): DNA excision repair protein ERCC-4 [K10848; EC 3.1.-.-]
UVSSA (136290901): UV-stimulated scaffold protein A [K23720]
